Organism: Homo sapiens
Evidence: text mining, prediction, high-throughput screens or automatic expansion of pathway diagrams; not curated as such by hand

Text-mined or predicted regulation:
- Transcription factors without a cited paper, each regulates transcription of [this gene product]: CTCF, E2F4, EGR1, HNF4A, TFAP2C [PAZAR, DoRothEA confidence D]

Target: NAT8L
Identifier: Q8N9F0
Protein name: N-acetylaspartate synthetase